Organism: Angomonas deanei. Proteins placed by automatic annotation (unreviewed entries).

Member: deoxyhypusine monooxygenase (EC 1.14.99.29). Genes: ADEAN_000880100 (A0A7G2CPI7)
  [eIF5A protein]-deoxyhypusine + AH2 + O2 = [eIF5A protein]-hypusine + A + H2O [RHEA:14101]

Pathway: eIF5A hypusination (protein modification) in Angomonas deanei.
